A KEGG organism pathway
Organism: Enterobacter pseudoroggenkampii (Prokaryotes > Bacteria > Enterobacteria > Enterobacter)
Genes are placed on KEGG's reference pathway by orthology. The organism may not use every step.

[Reactions]
- 1D-myo-Inositol 3-phosphate => myo-Inositol. 1D-myo-Inositol 3-phosphate + H2O <=> myo-Inositol + Orthophosphate (R01187, EC 3.1.3.25). Catalysed by myo-inositol-1(or 4)-monophosphatase: suhB (QVH39_17370).
- Inositol 1-phosphate => myo-Inositol. Inositol 1-phosphate + H2O <=> myo-Inositol + Orthophosphate (R01185, EC 3.1.3.25). Catalysed by myo-inositol-1(or 4)-monophosphatase: suhB.
- myo-Inositol <=> 2,4,6/3,5-Pentahydroxycyclohexanone. myo-Inositol + NAD+ <=> 2,4,6/3,5-Pentahydroxycyclohexanone + NADH + H+ (R01183, EC 1.1.1.18). Catalysed by myo-inositol 2-dehydrogenase / D-chiro-inositol 1-dehydrogenase: iolG (QVH39_17145).
- 2,4,6/3,5-Pentahydroxycyclohexanone <=> 3D-3,5/4-Trihydroxycyclohexane-1,2-dione. 2,4,6/3,5-Pentahydroxycyclohexanone <=> 3D-3,5/4-Trihydroxycyclohexane-1,2-dione + H2O (R02782, EC 4.2.1.44). Catalysed by inosose dehydratase: iolE (QVH39_17115).
- 3D-3,5/4-Trihydroxycyclohexane-1,2-dione => 5-Deoxy-D-glucuronate. 3D-3,5/4-Trihydroxycyclohexane-1,2-dione + H2O <=> 5-Deoxy-D-glucuronate (R08603, EC 3.7.1.22). Catalysed by 3D-(3,5/4)-trihydroxycyclohexane-1,2-dione acylhydrolase (decyclizing): iolD (QVH39_17150).
- 5-Deoxy-D-glucuronate <=> 2-Deoxy-5-keto-D-gluconic acid (R08503, EC 5.3.1.30). Catalysed by 5-deoxy-glucuronate isomerase: iolB (QVH39_17110).
- 2-Deoxy-5-keto-D-gluconic acid => 2-Deoxy-5-keto-D-gluconic acid 6-phosphate. 2-Deoxy-5-keto-D-gluconic acid + ATP <=> 2-Deoxy-5-keto-D-gluconic acid 6-phosphate + ADP (R05661, EC 2.7.1.92). Catalysed by 5-dehydro-2-deoxygluconokinase: iolC (QVH39_17120).
- 3-Oxopropanoate => Acetyl-CoA. 3-Oxopropanoate + CoA + NAD+ <=> Acetyl-CoA + CO2 + NADH + H+ (R00705, EC 1.2.1.18, 1.2.1.27). Catalysed by malonate-semialdehyde dehydrogenase (acetylating) / methylmalonate-semialdehyde dehydrogenase: QVH39_17155.
- 3-Oxopropanoate => Acetyl-CoA. 3-Oxopropanoate + CoA + NADP+ <=> Acetyl-CoA + CO2 + NADPH + H+ (R00706, EC 1.2.1.18). Catalysed by malonate-semialdehyde dehydrogenase (acetylating) / methylmalonate-semialdehyde dehydrogenase: QVH39_17155.
- Glycerone phosphate => D-Glyceraldehyde 3-phosphate. D-Glyceraldehyde 3-phosphate <=> Glycerone phosphate (R01015, EC 5.3.1.1). Catalysed by triosephosphate isomerase (TIM): tpiA (QVH39_22715).
- myo-Inositol 4-phosphate => myo-Inositol. myo-Inositol 4-phosphate + H2O <=> myo-Inositol + Orthophosphate (R01186, EC 3.1.3.25). Catalysed by myo-inositol-1(or 4)-monophosphatase: suhB.
- 1D-chiro-Inositol <=> 1-Keto-D-chiro-inositol. 1D-chiro-Inositol + NAD+ <=> 1-Keto-D-chiro-inositol + NADH + H+ (R09951, EC 1.1.1.369). Catalysed by myo-inositol 2-dehydrogenase / D-chiro-inositol 1-dehydrogenase: iolG.

The pathway described above: Inositol phosphate metabolism - Enterobacter pseudoroggenkampii
KEGG pathway epu00562
Class: Metabolism > Carbohydrate metabolism
